# Peroxisome - Trachemys scripta elegans (red-eared slider)
KEGG pathway tst04146
Organism: Trachemys scripta elegans (red-eared slider) (Eukaryotes > Animals > Reptiles > Testudines)
Projected from a reference pathway through KEGG orthologs, so not all of it need apply to this organism.
Class: Cellular Processes > Transport and catabolism

Peroxisomes are essential organelles that play a key role in redox signalling and lipid homeostasis. They contribute to many crucial metabolic processes such as fatty acid oxidation, biosynthesis of ether lipids and free radical detoxification. The biogenesis of peroxisomes starts with the early peroxins PEX3, PEX16 and PEX19 and proceeds via several steps. The import of membrane proteins into peroxisomes needs PEX19 for recognition, targeting and insertion via docking at PEX3. Matrix proteins in the cytosol are recognized by peroxisomal targeting signals (PTS) and transported to the docking complex at the peroxisomal membrane. Peroxisomes' deficiencies lead to severe and often fatal inherited peroxisomal disorders (PD). PDs are usually classified in two groups. The first group is disorders of peroxisome biogenesis which include Zellweger syndrome, and the second group is single peroxisomal enzyme deficiencies.

## Interactions and regulation (reference wiring, genes placed by orthology)
Key: -> activation, -| inhibition, => induced expression, =| repressed expression, --- binding, -+- dissociation, ..> indirect effect, -/- lost interaction, ... state change.
PEX1 is linked to PEX6 (relation type not given)
PEX6 is linked to PEX26 (relation type not given)
PEX7 is linked to PEX5L/PEX5 (relation type not given)
PEX5L/PEX5 is linked to PEX14 (relation type not given)
PEX13 is linked to PEX14 (relation type not given)

## Genes
IDH2 (117883767): isocitrate dehydrogenase [NADP], mitochondrial [K00031; EC 1.1.1.42]
IDH1 (117884833): isocitrate dehydrogenase [NADP] cytoplasmic [K00031; EC 1.1.1.42]
XDH (117874524): xanthine dehydrogenase/oxidase [K00106; EC 1.17.1.4, 1.17.3.2]
ACOX3 (117878565): peroxisomal acyl-coenzyme A oxidase 3 isoform X1 [K00232; EC 1.3.3.6]
ACOX1 (117887647): peroxisomal acyl-coenzyme A oxidase 1 isoform X1 [K00232; EC 1.3.3.6]
DAO (117887919): D-amino-acid oxidase [K00273; EC 1.4.3.3]
PIPOX (117867606): peroxisomal sarcosine oxidase [K00306; EC 1.5.3.1, 1.5.3.7]
PAOX (117879745): peroxisomal N(1)-acetyl-spermine/spermidine oxidase isoform X1 [K00308; EC 1.5.3.13]
PHYH (117874669): phytanoyl-CoA dioxygenase, peroxisomal [K00477; EC 1.14.11.18]
CRAT (117867271): carnitine O-acetyltransferase isoform X1 [K00624; EC 2.3.1.7]
GNPAT (117874738): dihydroxyacetone phosphate acyltransferase isoform X1 [K00649; EC 2.3.1.42]
117876003: acyl-coenzyme A amino acid N-acyltransferase 1-like [K00659; EC 2.3.1.65, 3.1.2.27, 3.1.2.2]
BAAT (117879669): LOW QUALITY PROTEIN: bile acid-CoA:amino acid N-acyltransferase [K00659; EC 2.3.1.65, 3.1.2.27, 3.1.2.2]
AGPS (117884702): alkyldihydroxyacetonephosphate synthase, peroxisomal isoform X1 [K00803; EC 2.5.1.26]
AGXT (117882812): serine--pyruvate aminotransferase [K00830; EC 2.6.1.44, 2.6.1.45, 2.6.1.51]
MVK (117887900): mevalonate kinase [K00869; EC 2.7.1.36]
MLYCD (117886438): malonyl-CoA decarboxylase, mitochondrial isoform X1 [K01578; EC 4.1.1.9]
HMGCL (117868292): hydroxymethylglutaryl-CoA lyase, mitochondrial [K01640; EC 4.1.3.4]
HMGCLL1 (117875219): 3-hydroxymethyl-3-methylglutaryl-CoA lyase, cytoplasmic isoform X1 [K01640; EC 4.1.3.4]
AMACR (117879288): alpha-methylacyl-CoA racemase [K01796; EC 5.1.99.4]
ACSL1 (117878432): long-chain-fatty-acid--CoA ligase 1 isoform X1 [K01897; EC 6.2.1.3]
ACSL5 (117880683): long-chain-fatty-acid--CoA ligase 5 [K01897; EC 6.2.1.3]
ACSL6 (117881394): long-chain-fatty-acid--CoA ligase 6 isoform X1 [K01897; EC 6.2.1.3]
ACSL3 (117882560): long-chain-fatty-acid--CoA ligase 3 [K01897; EC 6.2.1.3]
ACSL4 (117882787): long-chain-fatty-acid--CoA ligase 4 isoform X1 [K01897; EC 6.2.1.3]
NUDT12 (117878944): peroxisomal NADH pyrophosphatase NUDT12 isoform X1 [K03426; EC 3.6.1.22]
NUDT13 (117881081): nucleoside diphosphate-linked moiety X motif 13 isoform X1 [K03426; EC 3.6.1.22]
CAT (117877014): catalase [K03781; EC 1.11.1.6]
SOD2 (117874795): superoxide dismutase [Mn], mitochondrial [K04564; EC 1.15.1.1]
SOD1 (117889432): superoxide dismutase [Cu-Zn] [K04565; EC 1.15.1.1]
ABCD2 (117875512): ATP-binding cassette sub-family D member 2 [K05676; EC 7.6.2.4]
ABCD3 (117881383): ATP-binding cassette sub-family D member 3 [K05677; EC 7.6.2.4]
ABCD4 (117876403): ATP-binding cassette sub-family D member 4 isoform X1 [K05678; EC 7.6.2.8]
CROT (117872177): peroxisomal carnitine O-octanoyltransferase [K05940; EC 2.3.1.137]
PEX2 (117873595): peroxisome biogenesis factor 2 [K06664; EC 2.3.2.27, 2.3.2.36]
ACAA1 (117871987): 3-ketoacyl-CoA thiolase, peroxisomal [K07513; EC 2.3.1.16]
EHHADH (117882621): peroxisomal bifunctional enzyme isoform X1 [K07514; EC 4.2.1.17, 1.1.1.35, 5.3.3.8]
PECR (117884775): peroxisomal trans-2-enoyl-CoA reductase [K07753; EC 1.3.1.38]
SLC27A2 (117883579): very long-chain acyl-CoA synthetase [K08746; EC 6.2.1.-, 6.2.1.3]
SLC27A5 (117887051): bile acyl-CoA synthetase [K08746; EC 6.2.1.-, 6.2.1.3]
SCP2 (117881396): non-specific lipid-transfer protein isoform X1 [K08764; EC 2.3.1.176]
ACOX2 (117879967): peroxisomal acyl-coenzyme A oxidase 2 [K10214; EC 1.17.99.3]
PRDX5 (117879874): peroxiredoxin-5, mitochondrial [K11187; EC 1.11.1.24]
HAO1 (117874214): hydroxyacid oxidase 1 [K11517; EC 1.1.3.15]
HAO2 (117886283): hydroxyacid oxidase 2 [K11517; EC 1.1.3.15]
ACOT8 (117885666): acyl-coenzyme A thioesterase 8 [K11992; EC 3.1.2.27]
HACL1 (117872359): 2-hydroxyacyl-CoA lyase 1 [K12261; EC 4.1.2.63]
HSD17B4 (117879364): peroxisomal multifunctional enzyme type 2 [K12405; EC 1.1.1.-, 4.2.1.107, 4.2.1.119]
ECH1 (117888882): delta(3,5)-Delta(2,4)-dienoyl-CoA isomerase, mitochondrial [K12663; EC 5.3.3.21]
DECR2 (117884008): peroxisomal 2,4-dienoyl-CoA reductase isoform X1 [K13237; EC 1.3.1.124]
ECI2 (117873167): enoyl-CoA delta isomerase 2, mitochondrial isoform X1 [K13239; EC 5.3.3.8]
NOS2 (117867669): nitric oxide synthase, inducible [K13241; EC 1.14.13.39]
PMVK (117889083): phosphomevalonate kinase [K13273; EC 2.7.4.2]
PRDX1 (117882020): peroxiredoxin-1 [K13279; EC 1.11.1.24]
GSTK1 (117885554): glutathione S-transferase kappa 1 isoform X1 [K13299; EC 2.5.1.18]
PEX16 (117876948): peroxin-16 [K13335]
PEX3 (117874873): peroxisomal biogenesis factor 3 [K13336]
PEX19 (117869473): peroxin-19 [K13337]
PEX1 (117872207): peroxisome biogenesis factor 1 isoform X1 [K13338; EC 3.6.4.-]
PEX6 (117874137): peroxisome biogenesis factor 6 [K13339; EC 3.6.4.-]
PEX26 (117882770): peroxin-26 [K13340]
PEX7 (117874902): peroxin-7 [K13341]
PEX5L (117883413): PEX5-related protein [K13342]
PEX5 (117885579): peroxisomal biogenesis factor 5 isoform X1 [K13342]
PEX14 (117867957): peroxisomal membrane protein PEX14 isoform X1 [K13343]
PEX13 (117874303): peroxin-13 [K13344]
PEX12 (117867653): peroxin-12 [K13345]
PEX10 (117868108): peroxisome biogenesis factor 10 isoform X1 [K13346; EC 2.3.2.27]
PXMP2 (117888264): peroxisomal membrane protein 2 [K13347]
MPV17L2 (117868872): protein Mpv17 [K13348]
MPV17L (117883913): Mpv17-like protein [K13349]
PXMP4 (117885903): peroxisomal membrane protein 4 [K13350]
PEX11A (117883917): peroxisomal membrane protein 11A isoform X1 [K13351]
PEX11B (117869626): peroxisomal membrane protein 11B isoform X1 [K13352]
SLC25A17 (117880096): peroxisomal membrane protein PMP34 isoform X1 [K13354]
NUDT19 (117886693): nucleoside diphosphate-linked moiety X motif 19 [K13355; EC 3.6.1.77]
FAR1 (117877149): fatty acyl-CoA reductase 1 isoform X1 [K13356; EC 1.2.1.84]
FAR2 (117884329): fatty acyl-CoA reductase 2 [K13356; EC 1.2.1.84]
NUDT7 (117886677): peroxisomal coenzyme A diphosphatase NUDT7 isoform X1 [K17879; EC 3.6.1.77]
